Pathway: RNA degradation - Anarhichas minor (spotted wolffish)
KEGG pathway amir03018
Organism: Anarhichas minor (spotted wolffish) (Eukaryotes > Animals > Fishes > other Teleostei)
Derived from the reference map by orthology, which does not show that the pathway is active here.
Only part of this genome's gene assignments is listed here.
Class: Genetic Information Processing > Folding, sorting and degradation

## Genes
  pfkma (142949185): 6-phosphofructokinase 1 [K00850; EC 2.7.1.11]
  142956442: 6-phosphofructokinase 1 [K00850; EC 2.7.1.11]
  pfkla (142968615): 6-phosphofructokinase 1 [K00850; EC 2.7.1.11]
  pfkmb (142970356): 6-phosphofructokinase 1 [K00850; EC 2.7.1.11]
  pfkpa (142971826): 6-phosphofructokinase 1 [K00850; EC 2.7.1.11]
  pnpt1 (142931848): polyribonucleotide nucleotidyltransferase [K00962; EC 2.7.7.8]
  parn (142949754): poly(A)-specific ribonuclease [K01148; EC 3.1.13.4]
  hspa9 (142950193): molecular chaperone DnaK [K04043]
  hspd1 (142970216): chaperonin GroEL [K04077; EC 5.6.1.7]
  exosc1 (142948456): exosome complex component CSL4 [K07573]
  cnot3a (142969454): CCR4-NOT transcription complex subunit 3 [K12580]
  142971936: CCR4-NOT transcription complex subunit 3 [K12580]
  exosc8 (142960042): exosome complex component RRP43 [K12586]
  exosc6 (142938733): exosome complex component MTR3 [K12587]
  mtrex (142946614): ATP-dependent RNA helicase DOB1 [K12598; EC 5.6.2.6]
  skic2 (142964887): antiviral helicase SKI2 [K12599; EC 5.6.2.6]
  skic3 (142964171): superkiller protein 3 [K12600]
  skic8 (142947724): WD repeat-containing protein 61 [K12602]
  cnot1 (142938845): CCR4-NOT transcription complex subunit 1 [K12604]
  cnot2 (142947272): CCR4-NOT transcription complex subunit 2 [K12605]
  142970798: CCR4-NOT transcription complex subunit 2 [K12605]
  ddx6 (142959602): ATP-dependent RNA helicase DDX6/DHH1 [K12614; EC 5.6.2.7]
  142964914: ATP-dependent RNA helicase DDX6/DHH1 [K12614; EC 5.6.2.7]
  ddx61 (142969225): ATP-dependent RNA helicase DDX6/DHH1 [K12614; EC 5.6.2.7]
  xrn2 (142941669): 5'-3' exoribonuclease 2 [K12619; EC 3.1.13.-]
  lsm3 (142954876): U6 snRNA-associated Sm-like protein LSm3 [K12622]
  lsm4 (142946739): U6 snRNA-associated Sm-like protein LSm4 [K12623]
  lsm5 (142937506): U6 snRNA-associated Sm-like protein LSm5 [K12624]
  lsm6 (142949645): U6 snRNA-associated Sm-like protein LSm6 [K12625]
  lsm7 (142946974): U6 snRNA-associated Sm-like protein LSm7 [K12626]
  lsm8 (142971158): U6 snRNA-associated Sm-like protein LSm8 [K12627]
  142955205: polyadenylate-binding protein [K13126]
  pabpc1l (142959284): polyadenylate-binding protein [K13126]
  142965440: polyadenylate-binding protein [K13126]
  pabpc4 (142968153): polyadenylate-binding protein [K13126]
